Starch and sucrose metabolism - Corynebacterium hindlerae
KEGG pathway chin00500
Organism: Corynebacterium hindlerae (Prokaryotes > Bacteria > Actinomycetota > Corynebacterium)
Derived from the reference map by orthology, which does not show that the pathway is active here.
Class: Metabolism > Carbohydrate metabolism

[Trehalose biosynthesis, D-glucose-1P => trehalose (module M00565, partly present)]
Step 1: D-Glucose 1-phosphate => ADP-glucose. ATP + D-Glucose 1-phosphate <=> Diphosphate + ADP-glucose (R00948, EC 2.7.7.27). Catalysed by glucose-1-phosphate adenylyltransferase: glgC (J5O04_06210).
Step 2: ADP-glucose => Amylose. Reaction R02421. No gene is listed for this step.
Step 3: Amylose <=> Starch (R02110, EC 2.4.1.18). Catalysed by 1,4-alpha-glucan branching enzyme: glgB (J5O04_09335).
Step 4: Starch => Maltodextrin. Starch + n H2O <=> (n+1) Maltodextrin (R11261, EC 3.2.1.68). Catalysed by isoamylase: glgX (J5O04_06380).
Step 5: Maltodextrin <=> 1-alpha-D-[(1->4)-alpha-D-Glucosyl](n-1)-alpha-D-glucopyranoside (R01824, EC 5.4.99.15). Catalysed by (1->4)-alpha-D-glucan 1-alpha-D-glucosylmutase: treY (J5O04_06365).
Step 6: 1-alpha-D-[(1->4)-alpha-D-Glucosyl](n-1)-alpha-D-glucopyranoside => alpha,alpha-Trehalose. 1-alpha-D-[(1->4)-alpha-D-Glucosyl](n-1)-alpha-D-glucopyranoside + H2O <=> alpha,alpha-Trehalose + Maltodextrin (R11256, EC 3.2.1.141). Catalysed by maltooligosyltrehalose trehalohydrolase: treZ (J5O04_06335).

[Glycogen degradation, glycogen => glucose-6P (module M00855, partly present)]
Step 1: Starch => D-Glucose 1-phosphate. Starch + Orthophosphate <=> Amylose + D-Glucose 1-phosphate (R02111, EC 2.4.1.1). Catalysed by glycogen phosphorylase: glgP (J5O04_06490); 4-alpha-glucanotransferase: malQ (J5O04_10325).
Step 2: D-Glucose 1-phosphate <=> D-Glucose 6-phosphate (R08639, EC 5.4.2.2). Catalysed by phosphoglucomutase: J5O04_11660.

[Further reactions]
D-Glucose 1-phosphate => UDP-glucose. UTP + D-Glucose 1-phosphate <=> Diphosphate + UDP-glucose (R00289, EC 2.7.7.9). Catalysed by UTP--glucose-1-phosphate uridylyltransferase: J5O04_05480.
D-Glucose => D-Glucose 6-phosphate. ATP + D-Glucose <=> ADP + D-Glucose 6-phosphate (R00299, EC 2.7.1.2). Catalysed by glucokinase: J5O04_09865, J5O04_11435.
D-Glucose 6-phosphate <=> D-Fructose 6-phosphate (R00771, EC 5.3.1.9). Catalysed by glucose-6-phosphate isomerase: pgi (J5O04_05270).
UDP-glucose + D-Glucose 6-phosphate => alpha,alpha'-Trehalose 6-phosphate. UDP-glucose + alpha-D-Glucose 6-phosphate <=> UDP + alpha,alpha'-Trehalose 6-phosphate (R02737, EC 2.4.1.15). Catalysed by trehalose 6-phosphate synthase: J5O04_11995.
alpha,alpha'-Trehalose 6-phosphate => alpha,alpha-Trehalose. alpha,alpha'-Trehalose 6-phosphate + H2O <=> alpha,alpha-Trehalose + Orthophosphate (R02778, EC 3.1.3.12). Catalysed by trehalose 6-phosphate phosphatase: otsB (J5O04_12005).
D-Glucose 1-phosphate + ADP-glucose => alpha-Maltose 1-phosphate. ADP-glucose + D-Glucose 1-phosphate <=> ADP + alpha-Maltose 1-phosphate (R11530, EC 2.4.1.342). Catalysed by alpha-maltose-1-phosphate synthase: glgA (J5O04_06205).
alpha-Maltose 1-phosphate => Amylose. alpha-Maltose 1-phosphate + Amylose(n) <=> Orthophosphate + Amylose(n+2) (R09994, EC 2.4.99.16). Catalysed by starch synthase (maltosyl-transferring): J5O04_09330.
Starch <=> Dextrin + Maltose (R02112, EC 3.2.1.1). Catalysed by maltose alpha-D-glucosyltransferase / alpha-amylase: treS (J5O04_10345).
Maltose => D-Glucose. Maltose + H2O <=> 2 D-Glucose (R00028, EC 3.2.1.20). Catalysed by alpha-glucosidase: J5O04_03605.
Maltose <=> alpha,alpha-Trehalose (R01557, EC 5.4.99.16). Catalysed by maltose alpha-D-glucosyltransferase / alpha-amylase: treS.
Maltose => D-Glucose + Amylose. Amylose + n D-Glucose <=> n Maltose (R05196, EC 2.4.1.25). Catalysed by 4-alpha-glucanotransferase: malQ.
Maltodextrin => Maltose. Maltodextrin + H2O <=> Maltose (R11262, EC 3.2.1.1). Catalysed by maltose alpha-D-glucosyltransferase / alpha-amylase: treS.
Sucrose => D-Glucose + D-Fructose. Sucrose + H2O <=> D-Fructose + D-Glucose (R00801, EC 3.2.1.20, 3.2.1.26). Catalysed by alpha-glucosidase: J5O04_03605; beta-fructofuranosidase: J5O04_06200.
Sucrose 6-phosphate => D-Fructose + D-Glucose 6-phosphate. Sucrose 6-phosphate + H2O <=> D-Fructose + D-Glucose 6-phosphate (R03921, EC 3.2.1.26). Catalysed by beta-fructofuranosidase: J5O04_06200.
